AMP biosynthesis via salvage pathway in Oxalicibacterium solurbis

Class: Purine metabolism. Proteins placed by automatic annotation (unreviewed entries).

Sub-pathway: AMP from ADP
Step 1 of 1: adenylate kinase (EC 2.7.4.3). Genes: adK (GCM10011430_06200, A0A8J3F5D7)
  AMP + ATP = 2 ADP [RHEA:12973]
